Phospholipid biosynthesis in Rhodophyticola CCM32

Genome GCF_004751985.1 (Alphaproteobacteria); 4 of 8 orthologous groups present.

- PlsB, Glycerol-3-phosphate O-acyltransferase (COG2937; EC 2.3.1.15): E2K80_RS14185 (WP_135376635.1, 461 aa)
  sn-glycerol 3-phosphate + an acyl-CoA = a 1-acyl-sn-glycero-3-phosphate + CoA
- PlsC, 1-acyl-sn-glycerol-3-phosphate acyltransferase (COG0204; EC 2.3.1.51): E2K80_RS07270 (WP_135374122.1, 273 aa), E2K80_RS13775 (WP_135375523.1, 240 aa), E2K80_RS17320 (WP_238475580.1, 214 aa)
  a 1-acyl-sn-glycero-3-phosphate + an acyl-CoA = a 1,2-diacyl-sn-glycero-3-phosphate + CoA
- PgsA, Phosphatidylglycerophosphate synthase (COG0558; EC 2.7.8.5): E2K80_RS17195 (WP_135376672.1, 203 aa), E2K80_RS17305 (WP_135376130.1, 212 aa), E2K80_RS18580 (WP_135376690.1, 220 aa)
  a CDP-1,2-diacyl-sn-glycerol + sn-glycerol 3-phosphate = a 1,2-diacyl-sn-glycero-3-phospho-(1'-sn-glycero-3'-phosphate) + CMP + H(+)
- PgpA, Phosphatidylglycerophosphatase A (COG1267; EC 3.1.3.27): E2K80_RS05575 (WP_135373526.1, 162 aa)
  a 1,2-diacyl-sn-glycero-3-phospho-(1'-sn-glycero-3'-phosphate) + H2O = a 1,2-diacyl-sn-glycero-3-phospho-(1'-sn-glycerol) + phosphate
Not found in this genome: CdsA (COG0575), Cls (COG1502), Psd (COG0688), PgpB (COG0671)
